One subsystem of AGORA2 Eggerthella lenta 1160AFAA, a genome-scale metabolic model of Eggerthella lenta 1160AFAA, version 2.01: 23 reactions and 42 genes.

- Ethanol + NAD+ <=> Acetaldehyde + H+ + NADH in the cytosol. alcohol dehydrogenase (ethanol) (EC 1.1.1.1, 1.1.1.71), encoded by (Eggerthella_lenta_1160AFAABroad.CDS.2279_CDS or Eggerthella_lenta_1160AFAABroad.CDS.2279) or (Eggerthella_lenta_1160AFAABroad.CDS.2279_CDS or Eggerthella_lenta_1160AFAABroad.CDS.2279).
- Acetaldehyde + H2O + NAD+ => Acetate + 2 H+ + NADH in the cytosol. Aldehyde Dehydrogenase (Acetaldehyde, NAD) (EC 1.2.1.3, 1.2.1.5), encoded by Eggerthella_lenta_1160AFAABroad.CDS.2278 or Eggerthella_lenta_1160AFAABroad.CDS.2278_CDS.
- Acetate + ATP + CoA => Acetyl-CoA + AMP + Diphosphate in the cytosol. Acetyl Coenzyme A Synthetase (EC 6.2.1.1), encoded by Eggerthella_lenta_1160AFAABroad.CDS.1438_CDS or Eggerthella_lenta_1160AFAABroad.CDS.1438 or Eggerthella_lenta_1160AFAABroad.CDS.2533_CDS or Eggerthella_lenta_1160AFAABroad.CDS.2533.
- D-Glycerate 2-phosphate <=> H2O + Phosphoenolpyruvate in the cytosol. Enolase (EC 4.2.1.11), encoded by Eggerthella_lenta_1160AFAABroad.CDS.1998_CDS or Eggerthella_lenta_1160AFAABroad.CDS.1998.
- ADP + H+ + Phosphoenolpyruvate => ATP + Pyruvate in the cytosol. Pyruvate Kinase (EC 2.7.1.40), encoded by Eggerthella_lenta_1160AFAABroad.CDS.2827_CDS or Eggerthella_lenta_1160AFAABroad.CDS.2827.
- L-lactate + NAD+ <=> H+ + NADH + Pyruvate in the cytosol. L-Lactate Dehydrogenase (EC 1.1.1.27), encoded by (Eggerthella_lenta_1160AFAABroad.CDS.3115_CDS or Eggerthella_lenta_1160AFAABroad.CDS.3115) or (Eggerthella_lenta_1160AFAABroad.CDS.3115_CDS or Eggerthella_lenta_1160AFAABroad.CDS.3115).
- ATP + phosphate + Pyruvate => AMP + H+ + Phosphoenolpyruvate + Diphosphate in the cytosol. Pyruvate,phosphate dikinase. (EC 2.7.9.1), encoded by Eggerthella_lenta_1160AFAABroad.CDS.1808_CDS or Eggerthella_lenta_1160AFAABroad.CDS.1808.
- ATP + D-Fructose 1-phosphate => ADP + D-Fructose 1,6-bisphosphate + H+ in the cytosol. fructose-1-phosphate kinase (EC 2.7.1.56), encoded by Eggerthella_lenta_1160AFAABroad.CDS.3421_CDS or Eggerthella_lenta_1160AFAABroad.CDS.3421.
- D-Fructose 1,6-bisphosphate <=> Dihydroxyacetone phosphate + Glyceraldehyde 3-phosphate in the cytosol. Fructose-Bisphosphate Aldolase (EC 4.1.2.13), encoded by (Eggerthella_lenta_1160AFAABroad.CDS.3386 or Eggerthella_lenta_1160AFAABroad.CDS.3386_CDS) or (Eggerthella_lenta_1160AFAABroad.CDS.872_CDS or Eggerthella_lenta_1160AFAABroad.CDS.872).
- Dihydroxyacetone phosphate <=> Glyceraldehyde 3-phosphate in the cytosol. Triose-Phosphate Isomerase (EC 5.3.1.1), encoded by Eggerthella_lenta_1160AFAABroad.CDS.1390_CDS or Eggerthella_lenta_1160AFAABroad.CDS.1390.
- Glyceraldehyde 3-phosphate + NAD+ + phosphate <=> 3-Phospho-D-glyceroyl phosphate + H+ + NADH in the cytosol. Glyceraldehyde-3-Phosphate Dehydrogenase (EC 1.2.1.12, 1.2.1.59), encoded by Eggerthella_lenta_1160AFAABroad.CDS.1388 or Eggerthella_lenta_1160AFAABroad.CDS.1388_CDS.
- 3-Phospho-D-glyceroyl phosphate + H2O => 3-Phospho-D-glycerate + H+ + phosphate in the cytosol. Acylphosphatase (EC 3.6.1.7), encoded by Eggerthella_lenta_1160AFAABroad.CDS.548 or Eggerthella_lenta_1160AFAABroad.CDS.548_CDS.
- 3-Phospho-D-glycerate + ATP <=> 3-Phospho-D-glyceroyl phosphate + ADP in the cytosol. Phosphoglycerate Kinase (EC 2.7.2.3), encoded by Eggerthella_lenta_1160AFAABroad.CDS.1389 or Eggerthella_lenta_1160AFAABroad.CDS.1389_CDS.
- D-Glycerate 2-phosphate <=> 3-Phospho-D-glycerate in the cytosol. Phosphoglycerate Mutase (EC 5.4.2.1, 5.4.2.11, 5.4.2.12), encoded by Eggerthella_lenta_1160AFAABroad.CDS.1391_CDS or Eggerthella_lenta_1160AFAABroad.CDS.1391.
- D-Fructose 1,6-bisphosphate + H2O => D-Fructose 6-phosphate + phosphate in the cytosol. Fructose-Bisphosphatase (EC 3.1.3.11), encoded by (Eggerthella_lenta_1160AFAABroad.CDS.1714 or Eggerthella_lenta_1160AFAABroad.CDS.1714_CDS) or (Eggerthella_lenta_1160AFAABroad.CDS.1853 or Eggerthella_lenta_1160AFAABroad.CDS.1853_CDS).
- beta-D-glucose 6-phosphate <=> D-Fructose 6-phosphate in the cytosol. beta-D-Glucose 6-phosphate ketol-isomerase (EC 5.3.1.9), encoded by Eggerthella_lenta_1160AFAABroad.CDS.549 or Eggerthella_lenta_1160AFAABroad.CDS.549_CDS.
- D-Glucose 6-phosphate <=> D-Fructose 6-phosphate in the cytosol. Glucose-6-Phosphate Isomerase (EC 5.3.1.9), encoded by Eggerthella_lenta_1160AFAABroad.CDS.549_CDS or Eggerthella_lenta_1160AFAABroad.CDS.549.
- dihydrolipoamide + NAD+ => H+ + lipoamide + NADH in the cytosol. pyruvate dehydrogenase (dihydrolipoamide dehydrogenase) (EC 1.8.1.4), encoded by Eggerthella_lenta_1160AFAABroad.CDS.470 or Eggerthella_lenta_1160AFAABroad.CDS.470_CDS.
- GTP + Oxaloacetate => CO2 + GDP + Phosphoenolpyruvate in the cytosol. Phosphoenolpyruvate Carboxykinase (GTP) (EC 4.1.1.32), encoded by Eggerthella_lenta_1160AFAABroad.CDS.1668_CDS or Eggerthella_lenta_1160AFAABroad.CDS.1668.
- ATP + D-Tagatose 6-phosphate => ADP + H+ + D-Tagatose 1,6-biphosphate in the cytosol. Phosphofructokinase (EC 2.7.1.11), encoded by Eggerthella_lenta_1160AFAABroad.CDS.3421 or Eggerthella_lenta_1160AFAABroad.CDS.3421_CDS.
- D-Glucose 1-phosphate <=> D-Glucose 6-phosphate in the cytosol. Phosphoglucomutase (EC 5.4.2.2, 5.4.2.5, 5.4.2.8), no gene assigned.
- D-Glucose 6-phosphate <=> beta-D-glucose 6-phosphate in the cytosol. alpha-D-Glucose 6-phosphate ketol-isomerase (EC 5.3.1.9), encoded by Eggerthella_lenta_1160AFAABroad.CDS.549 or Eggerthella_lenta_1160AFAABroad.CDS.549_CDS.
- D-Glyceraldehyde + H2O + NAD+ <=> D-glycerate + 2 H+ + NADH in the cytosol. D-Glyceraldehyde:NAD+ Oxidoreductase Ec:1.2.1.3, encoded by Eggerthella_lenta_1160AFAABroad.CDS.2278 or Eggerthella_lenta_1160AFAABroad.CDS.2278_CDS.

Subsystem: Glycolysis/gluconeogenesis